3-deoxy-D-manno-octulosonate biosynthesis in Mesorhizobium hawassense

Class: Carbohydrate biosynthesis. Proteins placed by automatic annotation (unreviewed entries).

Sub-pathway: 3-deoxy-D-manno-octulosonate from D-ribulose 5-phosphate
Step 2 of 3: 3-deoxy-8-phosphooctulonate synthase (EC 2.5.1.55). Genes: kdsA (DPM33_22215, A0A330HKF6)
  D-arabinose 5-phosphate + phosphoenolpyruvate + H2O = 3-deoxy-alpha-D-manno-2-octulosonate-8-phosphate + phosphate [RHEA:14053]
